MapMan bin: Carbohydrate metabolism > sucrose metabolism > biosynthesis > cytosolic fructose-bisphosphate aldolase
Species: Chara braunii
Database: MapMan bin assignment (PLAZA 5.0)
Identifier: 3.1.2.2
Parent bin: Carbohydrate metabolism > sucrose metabolism > biosynthesis

Genes assigned to this bin (12):
CBR_g31769, CBR_g31776, CBR_g32043, CBR_g32047, CBR_g32048, CBR_g32626, CBR_g32630, CBR_g32632, CBR_g32656, CBR_g36331, CBR_g4162, CBR_g51787
